Organism: Mus musculus (translated from human by orthology)

Regulation collected from pathway and interaction resources:
Phosphorylation at Thr599 by Prkcd [HPRD, KEA, PhosphoSite, SIGNOR, phosphoELM; PMID 11877440]

Target: Muc1
Identifier: Q02496
Protein name: Mucin-1